Organism: Roseinatronobacter bogoriensis subsp. barguzinensis. Proteins placed by automatic annotation (unreviewed entries).

Sub-pathway: alpha-ribazole from 5,6-dimethylbenzimidazole
Step 1 of 2: nicotinate-nucleotide--dimethylbenzimidazole phosphoribosyltransferase (EC 2.4.2.21). Genes: cobT (BG454_17535, A0A2K8KLJ3)
  5,6-dimethylbenzimidazole + nicotinate beta-D-ribonucleotide = alpha-ribazole 5'-phosphate + nicotinate + H(+) [RHEA:11196]

Pathway: alpha-ribazole biosynthesis (nucleoside biosynthesis) in Roseinatronobacter bogoriensis subsp. barguzinensis.
